G._dulcis_SBML_model (Drrachelmoore/Gloeocapsopsis_dulcis-GEM): biotin biosynthesis I
Organism: Gloeocapsopsis dulcis
10 reactions.
The model file names no subsystems; reactions are grouped by the subsystem or pathway that their identifiers have in BiGG, VMH, KEGG or MetaCyc, so a group may be only a fragment of its pathway.

- 2 S-Adenosyl-L-methionine + L-Cysteine + Dethiobiotin -> L-Alanine + 2 L-Methionine + BIOT + 2 5'-Deoxyadenosine in the cytosol. biotin synthase (EC 2.8.1.6), no gene assigned.
- Malonyl-acyl-carrierprotein- + S-Adenosyl-L-methionine -> S-Adenosyl-homocysteine + Malonyl-acp-methyl-ester in the cytosol. rxn41452_-_c0_c0 (EC 2.1.1.197), no gene assigned. Rhea 17106, 34900.
- Malonyl-acyl-carrierprotein- + Malonyl-acp-methyl-ester <-> CO2 + ACP + 3-Ketoglutaryl-ACP-methyl-ester in the cytosol. 3-oxo-glutaryl-[acp] methyl ester synthase, no gene assigned.
- NADPH + H+ + 3-Ketoglutaryl-ACP-methyl-ester <-> NADP + 3-Hydroxyglutaryl-ACP-methyl-ester in the cytosol. 3-oxo-glutaryl-[acp] methyl ester reductase (EC 1.1.1.100), no gene assigned. MetaNetX MNXR113491.
- 3-Hydroxyglutaryl-ACP-methyl-ester -> H2O + Enoylglutaryl-ACP-methyl-esters in the cytosol. RXN-11477 (EC 4.2.1.59), no gene assigned. MetaNetX MNXR102159.
- NADPH + H+ + Enoylglutaryl-ACP-methyl-esters <-> NADP + Glutaryl-ACP-methyl-esters in the cytosol. RXN-11478 (EC 1.3.1.10), no gene assigned.
- Malonyl-acyl-carrierprotein- + Glutaryl-ACP-methyl-esters -> 3-Ketopimeloyl-ACP-methyl-esters + ACP + CO2 in the cytosol. RXN-11479 (EC 2.3.1.41), no gene assigned. MetaNetX MNXR113492.
- NADPH + H+ + 3-Ketopimeloyl-ACP-methyl-esters <-> NADP + 3-hydroxypimeloyl-ACP-methyl-esters in the cytosol. 3-oxo-pimeloyl-[acp] methyl ester reductase (EC 1.1.1.100), no gene assigned. MetaNetX MNXR113493.
- 3-hydroxypimeloyl-ACP-methyl-esters -> H2O + Enoylpimeloyl-ACP-methyl-esters in the cytosol. RXN-11481 (EC 4.2.1.59), no gene assigned. MetaNetX MNXR102206.
- NADPH + H+ + Enoylpimeloyl-ACP-methyl-esters <-> NADP + O-[S-(6-methoxycarbonylhexanoyl)pantetheine-4'-phosphoryl]-L-serine(1-) residue in the cytosol. RXN-11482 (EC 1.3.1.10), no gene assigned.